A KEGG organism pathway
Organism: Terricaulis silvestris (Prokaryotes > Bacteria > Alphaproteobacteria > Terricaulis)
The steps and any description are KEGG's general ones. This genome's genes are matched to them by orthology.

## Reaction sequence 1
Step 1: L-Aspartate => 4-Phospho-L-aspartate. ATP + L-Aspartate <=> ADP + 4-Phospho-L-aspartate (R00480, EC 2.7.2.4). Catalysed by aspartate kinase: ask (DSM104635_01918); bifunctional aspartokinase / homoserine dehydrogenase 1: thrA (DSM104635_02948).
Step 2: 4-Phospho-L-aspartate => L-Aspartate 4-semialdehyde. L-Aspartate 4-semialdehyde + Orthophosphate + NADP+ <=> 4-Phospho-L-aspartate + NADPH + H+ (R02291, EC 1.2.1.11). Catalysed by aspartate-semialdehyde dehydrogenase: asd2 (DSM104635_00243).
Step 3: L-Aspartate 4-semialdehyde => (2S,4S)-4-Hydroxy-2,3,4,5-tetrahydrodipicolinate. L-Aspartate 4-semialdehyde + Pyruvate <=> (2S,4S)-4-Hydroxy-2,3,4,5-tetrahydrodipicolinate + H2O (R10147, EC 4.3.3.7). Catalysed by 4-hydroxy-tetrahydrodipicolinate synthase: dapA_2 (DSM104635_02176).
Step 4: (2S,4S)-4-Hydroxy-2,3,4,5-tetrahydrodipicolinate => 2,3,4,5-Tetrahydrodipicolinate. 2,3,4,5-Tetrahydrodipicolinate + NAD+ + H2O <=> (2S,4S)-4-Hydroxy-2,3,4,5-tetrahydrodipicolinate + NADH + H+ (R04198, EC 1.17.1.8). Catalysed by 4-hydroxy-tetrahydrodipicolinate reductase: dapB (DSM104635_03866). Alternatively: 2,3,4,5-Tetrahydrodipicolinate + NADP+ + H2O <=> (2S,4S)-4-Hydroxy-2,3,4,5-tetrahydrodipicolinate + NADPH + H+ (R04199, EC 1.17.1.8). Catalysed by 4-hydroxy-tetrahydrodipicolinate reductase: dapB.
Step 5: 2,3,4,5-Tetrahydrodipicolinate => N-Succinyl-2-L-amino-6-oxoheptanedioate. Succinyl-CoA + 2,3,4,5-Tetrahydrodipicolinate + H2O <=> CoA + N-Succinyl-2-L-amino-6-oxoheptanedioate (R04365, EC 2.3.1.117). Catalysed by 2,3,4,5-tetrahydropyridine-2,6-dicarboxylate N-succinyltransferase: dapD (DSM104635_01252).
Step 6: N-Succinyl-2-L-amino-6-oxoheptanedioate <=> N-Succinyl-LL-2,6-diaminoheptanedioate. N-Succinyl-LL-2,6-diaminoheptanedioate + 2-Oxoglutarate <=> N-Succinyl-2-L-amino-6-oxoheptanedioate + L-Glutamate (R04475, EC 2.6.1.17). Catalysed by acetylornithine/N-succinyldiaminopimelate aminotransferase: argD (DSM104635_02969); N-succinyldiaminopimelate aminotransferase: ybdL (DSM104635_03899).
Step 7: N-Succinyl-LL-2,6-diaminoheptanedioate => LL-2,6-Diaminoheptanedioate. N-Succinyl-LL-2,6-diaminoheptanedioate + H2O <=> Succinate + LL-2,6-Diaminoheptanedioate (R02734, EC 3.5.1.18). Catalysed by succinyl-diaminopimelate desuccinylase: dapE_2 (DSM104635_01249).
Step 8: LL-2,6-Diaminoheptanedioate <=> meso-2,6-Diaminoheptanedioate (R02735, EC 5.1.1.7). Catalysed by diaminopimelate epimerase: dapF (DSM104635_02198).
Step 9: meso-2,6-Diaminoheptanedioate => L-Lysine. meso-2,6-Diaminoheptanedioate <=> L-Lysine + CO2 (R00451, EC 4.1.1.20). Catalysed by diaminopimelate decarboxylase: lysA (DSM104635_02899).

## Further reactions
- meso-2,6-Diaminoheptanedioate => UDP-N-acetylmuramoyl-L-alanyl-gamma-D-glutamyl-meso-2,6-diaminopimelate. ATP + UDP-N-acetylmuramoyl-L-alanyl-D-glutamate + meso-2,6-Diaminoheptanedioate <=> ADP + Orthophosphate + UDP-N-acetylmuramoyl-L-alanyl-gamma-D-glutamyl-meso-2,6-diaminopimelate (R02788, EC 6.3.2.13). Catalysed by UDP-N-acetylmuramoyl-L-alanyl-D-glutamate--2,6-diaminopimelate ligase: murE (DSM104635_02832).
- UDP-N-acetylmuramoyl-L-alanyl-gamma-D-glutamyl-meso-2,6-diaminopimelate => UDP-N-acetylmuramoyl-L-alanyl-D-glutamyl-6-carboxy-L-lysyl-D-alanyl-D-alanine. ATP + UDP-N-acetylmuramoyl-L-alanyl-gamma-D-glutamyl-meso-2,6-diaminopimelate + D-Alanyl-D-alanine <=> ADP + Orthophosphate + UDP-N-acetylmuramoyl-L-alanyl-D-glutamyl-6-carboxy-L-lysyl-D-alanyl-D-alanine (R04617, EC 6.3.2.10). Catalysed by UDP-N-acetylmuramoyl-tripeptide--D-alanyl-D-alanine ligase: murF (DSM104635_02831).
- L-Homoserine <=> L-Aspartate 4-semialdehyde. L-Homoserine + NAD+ <=> L-Aspartate 4-semialdehyde + NADH + H+ (R01773, EC 1.1.1.3). Catalysed by bifunctional aspartokinase / homoserine dehydrogenase 1: thrA.
- L-Homoserine <=> L-Aspartate 4-semialdehyde. L-Homoserine + NADP+ <=> L-Aspartate 4-semialdehyde + NADPH + H+ (R01775, EC 1.1.1.3). Catalysed by bifunctional aspartokinase / homoserine dehydrogenase 1: thrA.

Name of this pathway: Lysine biosynthesis - Terricaulis silvestris
KEGG pathway tsv00300
Class: Metabolism > Amino acid metabolism

## Modules complete in this genome
- Lysine biosynthesis, succinyl-DAP pathway, aspartate => lysine (M00016)
